Nitrate reduction (assimilation) in Marinobacter confluentis

Class: Nitrogen metabolism. Proteins placed by automatic annotation (unreviewed entries).

Other members. Genes: nirB (E5Q11_12015, A0A4Z1BPD6)
